Organism: Xanthomonas albilineans GPE PC73. Proteins placed by automatic annotation (unreviewed entries).

Sub-pathway: L-cysteine from L-serine
Step 1 of 2. Genes: metX (XALc_1289, D2UCX0)
  succinyl-CoA + L-serine = O-succinyl-L-serine + CoA [RHEA:52820]
Step 2 of 2: cysteine synthase (EC 2.5.1.47). Genes: cysK (XALc_2522, D2U9P9)
  O-acetyl-L-serine + hydrogen sulfide = L-cysteine + acetate [RHEA:14829]

Pathway: L-cysteine biosynthesis (amino-acid biosynthesis) in Xanthomonas albilineans GPE PC73.
